Methylglyoxal Metabolism in Alcanivorax pacificus W11 5
Subsystem of EMBL GEMs Alcanivorax pacificus W11 5, a genome-scale metabolic model of Alcanivorax pacificus W11 5. It holds 4 reactions and 8 genes.
The model file names no subsystems; reactions are grouped by the subsystem or pathway that their identifiers have in BiGG, VMH, KEGG or MetaCyc, so a group may be only a fragment of its pathway.

reaction | equation | compartment | EC | gene rule | PMID
MGSA: Methylglyoxal synthase | Dihydroxyacetone phosphate → Methylglyoxal + Phosphate | cytosol | 4.2.3.3 | WP_008736993.1 or WP_008738110.1 (can also be spontaneous) | -
ALR2: Aldose reductase (methylglyoxal) | H+ + Methylglyoxal + Nicotinamide adenine dinucleotide phosphate - reduced → Acetol + Nicotinamide adenine dinucleotide phosphate | cytosol | 1.1.1.- | WP_008733605.1 or WP_008739470.1 | -
LGTHL: Lactoylglutathione lyase | Reduced glutathione + Methylglyoxal → (R)-S-Lactoylglutathione | cytosol | 4.4.1.5 | WP_008736826.1 or WP_008737414.1 | -
GLYOX: Hydroxyacylglutathione hydrolase | H2O + (R)-S-Lactoylglutathione → Reduced glutathione + H+ + D-Lactate | cytosol | 3.1.2.6 | WP_008734852.1 or WP_008735428.1 | -

Genes: WP_008733605.1, WP_008739470.1, WP_008734852.1, WP_008735428.1, WP_008736826.1, WP_008737414.1, WP_008736993.1, WP_008738110.1